L-methionine biosynthesis via de novo pathway in Paramagnetospirillum kuznetsovii

Class: Amino-acid biosynthesis. Proteins placed by automatic annotation (unreviewed entries).

Sub-pathway: L-homocysteine from O-succinyl-L-homoserine
Step 1 of 1. Genes: metZ (CU669_01680, A0A364P3Y3)
  O-succinyl-L-homoserine + hydrogen sulfide = L-homocysteine + succinate [RHEA:27826]

Sub-pathway: L-homoserine from L-aspartate
Step 1 of 3: aspartate kinase (EC 2.7.2.4). Genes: CU669_06085 (A0A364P0R9)
  L-aspartate + ATP = 4-phospho-L-aspartate + ADP [RHEA:23776]
Step 2 of 3: aspartate-semialdehyde dehydrogenase (EC 1.2.1.11). Genes: asd (CU669_03055, A0A364P1I1)
  L-aspartate 4-semialdehyde + phosphate + NADP(+) = 4-phospho-L-aspartate + NADPH + H(+) [RHEA:24284]

Sub-pathway: L-methionine from L-homocysteine (MetH route)
Step 1 of 1: methionine synthase (EC 2.1.1.13). Genes: metH (CU669_05470, A0A364P104)
  (6S)-5-methyl-5,6,7,8-tetrahydrofolate + L-homocysteine = (6S)-5,6,7,8-tetrahydrofolate + L-methionine [RHEA:11172]

Sub-pathway: O-acetyl-L-homoserine from L-homoserine
Step 1 of 1: homoserine O-acetyltransferase (EC 2.3.1.31). Genes: metXA (CU669_06540, A0A364P154)
  L-homoserine + acetyl-CoA = O-acetyl-L-homoserine + CoA [RHEA:13701]

Not placed at a step:
Other members. Genes: CU669_19870 (A0A364NT08)
